# Protein biosynthesis > organelle machinery > plastidial ribosome biogenesis > plastidial ribosome-associated proteins > ribosome biogenesis factor (RsgA)

Organism: Physcomitrium patens
Source: MapMan bin assignment (MapMan store resource 542)

Genes assigned to this bin (1):
- pp3c14_19540v3.1

Identifier: 17.6.2.4.4
Parent bin: Protein biosynthesis > organelle machinery > plastidial ribosome biogenesis > plastidial ribosome-associated proteins
